Organism: Photobacterium ganghwense. Proteins placed by automatic annotation (unreviewed entries).

Sub-pathway: dTMP from thymine
Step 1 of 2: thymidine phosphorylase (EC 2.4.2.4); pyrimidine-nucleoside phosphorylase (EC 2.4.2.2). Genes: deoA (ABT57_17325, A0A0J1H7H4)
  thymidine + phosphate = 2-deoxy-alpha-D-ribose 1-phosphate + thymine [RHEA:16037]

Pathway: dTMP biosynthesis via salvage pathway (pyrimidine metabolism) in Photobacterium ganghwense.
